MapMan bin: RNA biosynthesis > transcriptional regulation > Homeobox  transcription factor superfamily
Species: Lotus japonicus
Database: MapMan bin assignment (MapMan store resource 543)
Identifier: 15.5.3
Parent bin: RNA biosynthesis > transcriptional regulation
Child terms with annotated genes: RNA biosynthesis > transcriptional regulation > Homeobox  transcription factor superfamily > transcription factor (HD-ZIP I/II) (25); RNA biosynthesis > transcriptional regulation > Homeobox  transcription factor superfamily > transcription factor (PINTOX) (1); RNA biosynthesis > transcriptional regulation > Homeobox  transcription factor superfamily > transcription factor (NDX) (2); RNA biosynthesis > transcriptional regulation > Homeobox  transcription factor superfamily > transcription factor (zf-HD) (20); RNA biosynthesis > transcriptional regulation > Homeobox  transcription factor superfamily > transcription factor (HD-ZIP III) (9); RNA biosynthesis > transcriptional regulation > Homeobox  transcription factor superfamily > transcription factor (HD-ZIP IV) (24); RNA biosynthesis > transcriptional regulation > Homeobox  transcription factor superfamily > transcription factor (KNOX) (10); RNA biosynthesis > transcriptional regulation > Homeobox  transcription factor superfamily > transcription factor (BEL) (15); RNA biosynthesis > transcriptional regulation > Homeobox  transcription factor superfamily > transcription factor (WOX) (12); RNA biosynthesis > transcriptional regulation > Homeobox  transcription factor superfamily > transcription factor (HOX) (1); RNA biosynthesis > transcriptional regulation > Homeobox  transcription factor superfamily > transcription factor (PHD) (3); RNA biosynthesis > transcriptional regulation > Homeobox  transcription factor superfamily > transcription factor (LD) (1)

RNA biosynthesis > transcriptional regulation > Homeobox  transcription factor superfamily > transcription factor (HD-ZIP I/II) (25):
- lotjagi3g1v0126500
- lotjagi5g1v0089500
- lotjagi4g1v0394200
- lotjagi2g1v0257900
- lotjagi1g1v0501500_lc
- lotjagi2g1v0412500
- lotjagi1g1v0293900
- lotjagi4g1v0246200
- lotjagi4g1v0200100
- lotjagi2g1v0421000
- lotjagi1g1v0279600
- lotjagi2g1v0306600
- lotjagi4g1v0091100
- lotjagi2g1v0248000
- lotjagi1g1v0364700
- lotjagi3g1v0065200
- lotjagi5g1v0117200
- lotjagi3g1v0056800
- lotjagi2g1v0393100
- lotjagi6g1v0197400
- lotjagi4g1v0078300
- lotjagi3g1v0400200
- lotjagi2g1v0309100
- lotjagi4g1v0308500
- lotjagi1g1v0501900

RNA biosynthesis > transcriptional regulation > Homeobox  transcription factor superfamily > transcription factor (PINTOX) (1):
lotjagi1g1v0385500

RNA biosynthesis > transcriptional regulation > Homeobox  transcription factor superfamily > transcription factor (NDX) (2):
lotjagi3g1v0279500, lotjagi2g1v0368500

RNA biosynthesis > transcriptional regulation > Homeobox  transcription factor superfamily > transcription factor (zf-HD) (20):
lotjagi1g1v0136800_lc, lotjagi1g1v0139600, lotjagi1g1v0219600, lotjagi1g1v0349600, lotjagi1g1v0502500_lc, lotjagi1g1v0502600, lotjagi2g1v0188100, lotjagi2g1v0259400, lotjagi2g1v0303700, lotjagi2g1v0326000, lotjagi2g1v0389600, lotjagi3g1v0231500, lotjagi3g1v0231900, lotjagi4g1v0002300, lotjagi4g1v0090100, lotjagi4g1v0118300_lc, lotjagi4g1v0160900, lotjagi4g1v0340900, lotjagi4g1v0341200, lotjagi5g1v0196600_lc

RNA biosynthesis > transcriptional regulation > Homeobox  transcription factor superfamily > transcription factor (HD-ZIP III) (9):
lotjagi1g1v0406500, lotjagi1g1v0712600_lc, lotjagi2g1v0359200, lotjagi3g1v0020600, lotjagi3g1v0163300, lotjagi3g1v0369200, lotjagi4g1v0386000, lotjagi6g1v0176300_lc, lotjagi6g1v0271800

RNA biosynthesis > transcriptional regulation > Homeobox  transcription factor superfamily > transcription factor (HD-ZIP IV) (24):
lotjagi3g1v0237900, lotjagi3g1v0118900, lotjagi5g1v0099400, lotjagi6g1v0268900, lotjagi2g1v0336500, lotjagi3g1v0465100, lotjagi2g1v0457800, lotjagi3g1v0376900, lotjagi3g1v0464900, lotjagi3g1v0370200, lotjagi3g1v0190300, lotjagi3g1v0239400_lc, lotjagi2g1v0184400, lotjagi3g1v0275800_lc, lotjagi1g1v0468000, lotjagi3g1v0436400_lc, lotjagi3g1v0383400, lotjagi2g1v0146700, lotjagi5g1v0064400, lotjagi6g1v0269000_lc, lotjagi5g1v0099600_lc, lotjagi2g1v0400600_lc, lotjagi5g1v0303500, lotjagi3g1v0018300

RNA biosynthesis > transcriptional regulation > Homeobox  transcription factor superfamily > transcription factor (KNOX) (10):
- lotjagi1g1v0065200
- lotjagi1g1v0380300
- lotjagi2g1v0322900
- lotjagi2g1v0430100
- lotjagi4g1v0010900
- lotjagi4g1v0282700
- lotjagi5g1v0039100
- lotjagi5g1v0230100
- lotjagi6g1v0207800
- lotjagi6g1v0289900

RNA biosynthesis > transcriptional regulation > Homeobox  transcription factor superfamily > transcription factor (BEL) (15):
- lotjagi4g1v0114000
- lotjagi1g1v0422900
- lotjagi3g1v0182700
- lotjagi5g1v0040700
- lotjagi3g1v0471600
- lotjagi1g1v0577800
- lotjagi1g1v0737400
- lotjagi2g1v0435500
- lotjagi4g1v0429300
- lotjagi5g1v0105400
- lotjagi1g1v0423000
- lotjagi5g1v0011700
- lotjagi3g1v0488700
- lotjagi2g1v0395600
- lotjagi3g1v0165700

RNA biosynthesis > transcriptional regulation > Homeobox  transcription factor superfamily > transcription factor (WOX) (12):
- lotjagi1g1v0535900
- lotjagi1g1v0080200
- lotjagi6g1v0070900
- lotjagi1g1v0567100
- lotjagi6g1v0326500
- lotjagi2g1v0093200
- lotjagi4g1v0464100
- lotjagi5g1v0355800
- lotjagi1g1v0649400
- lotjagi1g1v0356900
- lotjagi4g1v0081700
- lotjagi4g1v0064600

RNA biosynthesis > transcriptional regulation > Homeobox  transcription factor superfamily > transcription factor (HOX) (1):
lotjagi1g1v0049300

RNA biosynthesis > transcriptional regulation > Homeobox  transcription factor superfamily > transcription factor (PHD) (3):
- lotjagi5g1v0325600
- lotjagi6g1v0235500
- lotjagi4g1v0305500

RNA biosynthesis > transcriptional regulation > Homeobox  transcription factor superfamily > transcription factor (LD) (1):
lotjagi1g1v0767300
